Peptidyl-diphthamide biosynthesis in Bimuria novae-zelandiae CBS 107.79

Class: Protein modification. Proteins placed by automatic annotation (unreviewed entries).

Member: 2-(3-amino-3-carboxypropyl)histidine synthase (EC 2.5.1.108). Genes: BU23DRAFT_526034 (A0A6A5VKR3)
  L-histidyl-[translation elongation factor 2] + S-adenosyl-L-methionine = 2-[(3S)-amino-3-carboxypropyl]-L-histidyl-[translation elongation factor 2] + S-methyl-5'-thioadenosine + H(+) [RHEA:36783]
Member: diphthine methyl ester synthase (EC 2.1.1.314). Genes: BU23DRAFT_496906 (A0A6A5VT62)
  2-[(3S)-amino-3-carboxypropyl]-L-histidyl-[translation elongation factor 2] + 4 S-adenosyl-L-methionine = diphthine methyl ester-[translation elongation factor 2] + 4 S-adenosyl-L-homocysteine + 3 H(+) [RHEA:42652]
Member. Genes: BU23DRAFT_451804 (A0A6A5VJV9)
  [3Fe-4S](1+)-[protein] + Fe(2+)-[Dph3] = [3Fe-4S](0)-[protein] + Fe(3+)-[Dph3] [RHEA:71235]
  2 [3Fe-4S](0)-[protein] + 2 Fe(2+)-[Dph3] + NADH = 2 [4Fe-4S](1+)-[protein] + 2 [Dph3] + NAD(+) + H(+) [RHEA:71239]
Other members. Genes: BU23DRAFT_556234 (A0A6A5V284), BU23DRAFT_295697 (A0A6A5VJJ8)
